Organism: Klebsormidium nitens. Proteins placed by automatic annotation (unreviewed entries).

Other members. Genes: KFL_000120355 (A0A1Y1HIQ8), KFL_000120350 (A0A1Y1HMG5), KFL_000530010 (A0A1Y1HQL5)

Pathway: pectin degradation (glycan metabolism) in Klebsormidium nitens.
